Organism: Streptomyces jeddahensis. Proteins placed by automatic annotation (unreviewed entries).

Sub-pathway: 7,8-diaminononanoate from 8-amino-7-oxononanoate (SAM route)
Step 1 of 1: adenosylmethionine--8-amino-7-oxononanoate transaminase (EC 2.6.1.62). Genes: bioA (STSP_56110, A0A177HKR4)
  (8S)-8-amino-7-oxononanoate + S-adenosyl-L-methionine = S-adenosyl-4-methylsulfanyl-2-oxobutanoate + (7R,8S)-7,8-diammoniononanoate [RHEA:16861]

Sub-pathway: biotin from 7,8-diaminononanoate
Step 1 of 2: dethiobiotin synthase (EC 6.3.3.3). Genes: bioD (STSP_56100, A0A177HJR2)
  (7R,8S)-7,8-diammoniononanoate + CO2 + ATP = (4R,5S)-dethiobiotin + ADP + phosphate + 3 H(+) [RHEA:15805]
Step 2 of 2: biotin synthase (EC 2.8.1.6). Genes: bioB (STSP_56120, A0A177HLE2)
  (4R,5S)-dethiobiotin + (sulfur carrier)-SH + 2 reduced [2Fe-2S]-[ferredoxin] + 2 S-adenosyl-L-methionine = (sulfur carrier)-H + biotin + 2 5'-deoxyadenosine + 2 L-methionine + 2 oxidized [2Fe-2S]-[ferredoxin] [RHEA:22060]

Pathway: biotin biosynthesis (cofactor biosynthesis) in Streptomyces jeddahensis.
